Organism: Homo sapiens

Components:
UGT1A3 (UDP-glucuronosyltransferase 1A3, UniProt P35503)
UGT1A5 (UDP-glucuronosyltransferase 1A5, UniProt P35504)

hu.MAP: huMAP3_03368.1
Evidence: machine learning method evidence used in automatic assertion (ECO:0008004)

Complex: Predicted complex UGT1A3-UGT1A5
Complex Portal accession: CPX-11264